Acarbose and validamycin biosynthesis - Methylotuvimicrobium alcaliphilum
KEGG pathway mah00525
Organism: Methylotuvimicrobium alcaliphilum (Prokaryotes > Bacteria > other Gammaproteobacteria > Methylotuvimicrobium)
Projected from a reference pathway through KEGG orthologs, so not all of it need apply to this organism.
Class: Metabolism > Biosynthesis of other secondary metabolites

[Reactions]
- D-Glucose 1-phosphate => dTDP-glucose. dTTP + D-Glucose 1-phosphate <=> Diphosphate + dTDP-glucose (R02328, EC 2.7.7.24). Catalysed by glucose-1-phosphate thymidylyltransferase: rfbA (MEALZ_2745).
- dTDP-glucose => dTDP-4-oxo-6-deoxy-D-glucose. dTDP-glucose <=> dTDP-4-oxo-6-deoxy-D-glucose + H2O (R06513, EC 4.2.1.46). Catalysed by dTDP-glucose 4,6-dehydratase: rfbB (MEALZ_2326).
